EMBL GEMs Crocinitomix catalasitica ATCC 23190: genome-scale metabolic model of Crocinitomix catalasitica ATCC 23190
Built automatically with CarveMe from the RefSeq genome (Machado et al. 2018, PMID 30192979).

The model has 1332 reactions, 1000 metabolites and 543 genes. Metabolites by compartment: cytosol 754, periplasm 149, extracellular space 97.
The model file names no subsystems; reactions are grouped by the subsystem or pathway that their identifiers have in BiGG, VMH, KEGG or MetaCyc, so a group may be only a fragment of its pathway.

Subsystems (reactions, genes):
- Cofactor and Prosthetic Group Biosynthesis: 106, 89
- Cell Envelope Biosynthesis: 104, 38
- Glycerophospholipid metabolism: 98, 11
- Exchange and demand reactions: 98, 0
- Transport, Inner Membrane: 86, 14
- Nucleotide Salvage Pathway: 84, 39
- Lipopolysaccharide Biosynthesis / Recycling: 78, 31
- Alternate Carbon Metabolism: 54, 39
- Membrane Lipid Metabolism: 51, 26
- Transport, Outer Membrane Porin: 47, 3
- Transport: 41, 25
- Murein Recycling: 30, 17
- Arginine and proline metabolism: 24, 19
- Purine and Pyrimidine Biosynthesis: 22, 21
- Inorganic Ion Transport and Metabolism: 21, 9
- Transport, extracellular: 20, 9
- Glycolysis / Gluconeogenesis: 19, 23
- Reactions with no subsystem: 19, 9
- Methionine Metabolism: 18, 13
- Lysine metabolism: 16, 8
- Histidine metabolism: 15, 13
- Tyrosine, Tryptophan, and Phenylalanine Metabolism: 14, 9
- Murein Biosynthesis: 13, 6
- Threonine and Lysine Metabolism: 11, 12
- Oxidative Phosphorylation: 10, 11
- Glycine and Serine Metabolism: 10, 9
- Transport, Outer Membrane: 9, 2
- Citric Acid Cycle: 9, 13
- Cysteine Metabolism: 9, 18
- Amino acids and related molecules: 9, 5
- Valine, leucine, and isoleucine metabolism: 8, 5
- Pentose phosphate pathway: 8, 8
- Folate Metabolism: 8, 7
- Lipids: 7, 7
- Aromatic Compounds Degradation, B Ketoadipate pathway: 6, 1
- Alanine and Aspartate Metabolism: 6, 7
- Glutamate metabolism: 6, 7
- NAD Metabolism: 6, 5
- 4 hydroxyphenylacetate catabolism: 4, 3
- Vitamins and Cofactor Biosynthesis: 4, 3
- Pyruvate metabolism: 4, 5
- Amino Acid Metabolism: 4, 4
- Terpenoid backbone biosynthesis: 4, 2
- Valine, leucine and isoleucine degradation: 4, 2
- Anaplerotic Reactions: 4, 7
- Tyrosine metabolism: 3, 1
- Fatty Acid Degradation: 3, 4
- Riboflavin metabolism: 3, 3
- Lysine biosynthesis: 3, 2
- Nucleotide Metabolism: 3, 3
- TCA cycle: 3, 5
- Pyrimidine metabolism: 3, 3
- Fatty Acid Metabolism: 3, 1
- Fatty acid activation: 3, 2
- Energy Metabolism: 3, 2
- Central Metabolism: 3, 6
- Glycine, serine, alanine, and threonine metabolism: 3, 2
- Nitrogen metabolism: 3, 3
- Methylglyoxal Metabolism: 3, 5
- Mannan Metabolism: 3, 1
- Propanoate metabolism: 2, 4
- Nucleotides and nucleic acids: 2, 2
- Nucleotides: 2, 3
- Sulfur metabolism: 2, 3
- Folate biosynthesis: 2, 3
- Glyoxylate and dicarboxylate metabolism: 2, 3
- Fatty acid synthesis: 2, 2
- Biomass and maintenance functions: 2, 3
- Gluconeogenesis: 2, 1
- Respiration: 2, 2
- Pentose and glucuronate interconversions: 2, 1
- Ubiquinone and other terpenoid-quinone biosynthesis: 1, 1
- Benzoate degradation: 1, 1
- Urea cycle and metabolism of amino groups: 1, 2
- Coenzymes and prosthetic groups: 1, 1
- IMP Biosynthesis: 1, 2
- Tryptophan metabolism: 1, 1
- Carbohydrates and related molecules: 1, 1
- Urea cycle/amino group metabolism: 1, 1
- Purine metabolism: 1, 1
- Other Amino Acid Metabolism: 1, 1
- Secondary transporters: 1, 0
- UTP/CTP de novo Synthesis: 1, 1
- Phenylacetyl-CoA pathway: 1, 3
- Tetrahydrobiopterin: 1, 1
- Methane metabolism: 1, 2
- Galactose metabolism: 1, 0
- Glycine, serine and threonine metabolism: 1, 1
- One carbon pool by folate: 1, 2
- Glycerolipid metabolism: 1, 3
- Calvin cycle/Pentose phosphate pathway: 1, 0
- Glutathione metabolism: 1, 2
- Butanoate metabolism: 1, 3
- Fatty acid elongation: 1, 2
- Respiratory chain: 1, 1
- Other: 1, 0
- Nitrite metabolism: 1, 1
- Arabinogalactan biosynthesis: 1, 0
- Phenylalanine metabolism: 1, 5
- Homogentisate Pathway: 1, 0
- Redox Metabolism: 1, 0
- Vitamin B6 metabolism: 1, 1
- Pyridoxine Metabolism: 1, 1
- Alanine, aspartate and glutamate metabolism: 1, 0
- Lipopolysaccharide biosynthesis: 1, 1
- Cofactor and Prosthetic Group Metabolism: 1, 4
- Aminosugar metabolism: 1, 1
- UREA CYCLE: 1, 0

Biomass reaction Biomass reaction: 0.000215957 10-Formyltetrahydrofolate + 0.497466 L-Alanine + 0.000215957 S-Adenosyl-L-methionine + 0.286451 L-Arginine + 0.233442 L-Asparagine + 0.233442 L-Aspartate + 52.4155 ATP + 0.00504062 Calcium + 0.00504062 Chloride + 0.000557809 Coenzyme A + 9.68419e-05 Co2+ + 0.129292 CTP + 0.000686609 Cu2+ + 0.0886878 L-Cysteine + 0.0253397 DATP + 0.0261638 DCTP + 0.0261638 DGTP + 0.0253397 DTTP + 0.000215957 Flavin adenine dinucleotide oxidized + 0.00650293 Fe2+ + 0.00756142 Fe3+ + 0.254849 L-Glutamine + 0.254849 L-Glutamate + 0.59329 Glycine + 0.208303 GTP + 47.0666 H2O + 0.0917461 L-Histidine + 0.281354 L-Isoleucine + 0.189029 Potassium + 0.436303 L-Leucine + 0.332324 L-Lysine + 0.148832 L-Methionine + 0.00840103 Magnesium + 0.000215957 5,10-Methylenetetrahydrofolate + 0.000669178 Mn2+ + 9.68419e-05 Menaquinol 8 + 0.00177318 Nicotinamide adenine dinucleotide + 0.000432883 Nicotinamide adenine dinucleotide phosphate + 0.179414 L-Phenylalanine + 0.214074 L-Proline + 0.000215957 Pyridoxal 5'-phosphate + 0.000215957 Riboflavin + 0.208977 L-Serine + 0.004201 Sulfate + 0.000215957 5,6,7,8-Tetrahydrofolate + 0.000215957 Thiamine diphosphate + 0.245675 L-Threonine + 0.0550478 L-Tryptophan + 0.133541 L-Tyrosine + 0.0968419 Undecaprenyl-diphospho-N-acetylmuramoyl-(N-acetylglucosamine)-L-ala-D-glu-meso-2,6-diaminopimeloyl-D-ala-D-ala + 0.139553 UTP + 0.409798 L-Valine + 0.000330231 Zinc => 52.2462 ADP + 52.2462 H+ + 52.242 Phosphate + 0.749462 Diphosphate